Organism: Danio rerio

Inferred computationally, by protein orthology, from the curated human pathway; names of forms and residue numbers follow that pathway's proteins.

Steps:

1. cGMP is degraded by PDEs
Inputs: cGMP
Outputs: GMP
Location: cytosol
Catalyst: cGMP phosphodiesterases, 3',5'-cyclic-GMP phosphodiesterase activity (EC 3.1.4.35)
Where:
  cGMP = 3',5'-cyclic GMP(1-)
  GMP = guanosine 5'-monophosphate(2-)
  cGMP phosphodiesterases = any of A0A8M3AW03, Phosphodiesterases, dual (cAMP, cGMP) activity
  Phosphodiesterases, dual (cAMP, cGMP) activity = any of PDE1A, PDE11A
Evidence (PubMed): 17307970, 8557689

Participating genes (3): A0A8M3AW03, pde11a, pde1a

Pathway: cGMP effects
Reactome R-DRE-418457

Part of: Nitric oxide stimulates guanylate cyclase

Evidence (PubMed): 11522789, 2545495, 10605732, 7913615, 2154470, 14597579, 10318772, 12526795, 9722588